Pathway: Protein export - Alteromonas naphthalenivorans
KEGG pathway alt03060
Organism: Alteromonas naphthalenivorans (Prokaryotes > Bacteria > other Gammaproteobacteria > Alteromonas)
Genes are placed on KEGG's reference pathway by orthology. The organism may not use every step.
Class: Genetic Information Processing > Folding, sorting and degradation

The protein export is the active transport of proteins from the cytoplasm to the exterior of the cell, or to the periplasmic compartment in Gram-negative bacteria. The sec dependent pathway is the general protein export system that transports newly synthesized proteins into or across the cell membrane. The translocation channel is formed from a conserved trimeric membrane protein complex, called the Sec61/SecY complex. The twin-arginine translocation (Tat) pathway is another protein transport system that transports folded proteins in bacteria, archaea, and chloroplasts. Many Tat systems comprise three functionally different membrane proteins, TatA, TatB, and TatC, but TatA and TatE seem to have overlapping functions, with TatA having by far the more important role.

Genes:
* secY (ambt_19070): preprotein translocase subunit SecY [K03076]
* ambt_19670: Preprotein translocase subunit SecE [K03073]
* ambt_09470: protein-export membrane protein secG [K03075]
* secD (ambt_03810): preprotein translocase subunit SecD [K03072]
* ambt_03815: protein-export membrane protein SecF [K03074]
* ambt_14460: Acriflavin resistance protein [K12257]
* yajC (ambt_03805): preprotein translocase subunit YajC [K03210]
* ambt_22235: inner membrane protein, 60 kDa [K03217]
* ambt_02245: preprotein translocase subunit SecA [K03070; EC 7.4.2.8]
* ambt_16020: preprotein translocase subunit SecB [K03071]
* ambt_12310: signal recognition particle protein [K03106; EC 3.6.5.4]
* ambt_19445: signal recognition particle GTPase [K03110]
* ambt_15915: twin arginine translocase protein A [K03116]
* ambt_15910: sec-independent translocase [K03117]
* ambt_15905: Sec-independent periplasmic protein translocation protein TatC [K03118]
* ambt_04615: signal peptidase I [K03100; EC 3.4.21.89]
* ambt_04285: signal peptidase I [K03100; EC 3.4.21.89]
* ambt_04145: lipoprotein signal peptidase [K03101; EC 3.4.23.36]
